Path2Models BMID000000141856: Glycosaminoglycan degradation
Organism: Brachypodium distachyon
5 reactions and 11 genes.
The model assigns no subsystems; reactions are grouped by the KEGG pathway of their KEGG reaction, so a group may be only a fragment of its pathway. Arrows are two-way because the pipeline did not curate directions.

1. R07807_c, EC 3.2.1.23
   H2O + MNXM9338 ⇌ MNXM7904 + D-galactopyranose  (intracellular)
   Genes: LOC100828384
   KEGG R07807

2. R07810_c, EC 3.2.1.52
   H2O + MNXM7904 ⇌ N-acetyl-D-galactosamine + MNXM9325  (intracellular)
   Genes: LOC100823062 or LOC100827516 or LOC100835003 or LOC100838983 or LOC100839540 or LOC100846863
   KEGG R07810

3. R07809_c, EC 3.2.1.52
   H2O + MNXM9280 ⇌ N-acetyl-D-galactosamine + MNXM9325  (intracellular)
   Genes: LOC100823062 or LOC100827516 or LOC100835003 or LOC100838983 or LOC100839540 or LOC100846863
   KEGG R07809

4. acetyl_CoA_heparan_alpha_D_glucosaminide_N_acetyltransferase, EC 2.3.1.78
   CoA + MNXM9324 ⇌ acetyl-CoA(4-) + MNXM9287  (intracellular)
   Genes: LOC100824114 or LOC100839989
   KEGG R07815

5. R07816_c, EC 3.2.1.50
   H2O + MNXM9324 ⇌ N-acetyl-D-glucosamine + MNXM9329  (intracellular)
   Genes: LOC100836993 or LOC100837449
   KEGG R07816